Protein biosynthesis > ribosome biogenesis > rRNA biosynthesis > rRNA transcription
Triticum aestivum, MapMan bin assignment (PLAZA 5.0)

Identifier: 17.1.1.1
Parent bin: Protein biosynthesis > ribosome biogenesis > rRNA biosynthesis
Child terms with annotated genes: Protein biosynthesis > ribosome biogenesis > rRNA biosynthesis > rRNA transcription > rDNA chromatin transcription factor (NCL) (6); Protein biosynthesis > ribosome biogenesis > rRNA biosynthesis > rRNA transcription > rDNA transcriptional regulator (NOF1) (6); Protein biosynthesis > ribosome biogenesis > rRNA biosynthesis > rRNA transcription > rDNA transcriptional regulator (MAS2) (6)

Protein biosynthesis > ribosome biogenesis > rRNA biosynthesis > rRNA transcription > rDNA chromatin transcription factor (NCL) (6):
LOC123046749, LOC123054607, LOC123154406, LOC123156145, LOC123170190, LOC123190462

Protein biosynthesis > ribosome biogenesis > rRNA biosynthesis > rRNA transcription > rDNA transcriptional regulator (NOF1) (6):
- TraesCS7D03G0525000
- LOC123087747 (U3 small nucleolar RNA-associated protein 25)
- LOC123114190 (U3 small nucleolar RNA-associated protein 25)
- TraesCS4B03G0037200
- LOC123090602 (U3 small nucleolar RNA-associated protein 25-like)
- LOC123123676 (U3 small nucleolar RNA-associated protein 25)

Protein biosynthesis > ribosome biogenesis > rRNA biosynthesis > rRNA transcription > rDNA transcriptional regulator (MAS2) (6):
LOC123103960 LOC123112187 LOC123121723 LOC123160638 LOC123168449 TraesCS7A03G0608800
